S-adenosyl-L-methionine cycle II

Organism: Zea mays CML52
Source: MaizeGDB_E2P2_CML52 E2P2 pathway table (computationally predicted pathway/genome database)

Identifier: PWY-5041
Synonyms: activated methyl cycle; SAM cycle
Pathway class: S-adenosyl-L-methionine Biosynthesis
Evidence in the reference record: computational

Summary (from the reference record of this pathway):
About 20% of methionine is used as a building block of proteins, and the rest of the methionine pool is converted to S-adenosyl-L-methionine (SAM) which is a methyl donor used for many cellular transmethylation reactions. Utilization of the methyl group of SAM is coupled by recycling of the homocysteinyl moiety and regeneration of methionine via the S-adenosyl-L-methionine cycle II (SAM cycle), also known as the activated methyl cycle. Within the SAM cycle, upon donating the methyl group, SAM is converted to S-adenosyl-L-homocysteine (SAH). SAH is then hydrolyzed to homocysteine by SAH hydrolase. The SAH hydrolase reaction is reversible and the equilibrium favors the synthesis of SAH not the hydrolysis of SAH. Thus removal of the hydrolysis products, homocysteine and adenosine, is critical to continual the SAM cycle, which is achieved by metabolizing homocysteine to methione via methione synthase. SAM is then regenerated from methionine to finish the cycle. The pathway is believed to occur universally in many organisms and is located in the cytosol[PMID 15024005]. The SAM cycle was shown to operate in young tea leaves where caffeine biosynthesis also occurs. The methyl group donated by SAM and the adenosine released from SAH were both incorporated to caffeine [PMID 11418110]. The methyl group is used in the three N-methylation steps of caffeine biosynthesis, whereas adenosine is one of the sources of the purine ring of caffeine.

Steps:
1. ATP + L-methionine + H2O => S-adenosyl-L-methionine + phosphate + diphosphate (EC 2.5.1.6; S-ADENMETSYN-RXN)
   enzyme: methionine adenosyltransferase, encoded by Zm00019ab125810, Zm00019ab320020, Zm00019ab328260, Zm00019ab342510, Zm00019ab403910
   follows step 4
2. S-adenosyl-L-methionine + a demethylated methyl acceptor => S-adenosyl-L-homocysteine + a methylated methyl acceptor + H+ (EC 2.1.1; RXN-7605)
   no enzyme is linked to this step in the database
3. S-adenosyl-L-homocysteine + H2O => L-homocysteine + adenosine (EC 3.3.1.1; ADENOSYLHOMOCYSTEINASE-RXN)
   enzyme: adenosylhomocysteinase, encoded by Zm00019ab160690
4. 5-methyltetrahydropteroyl tri-L-glutamate + L-homocysteine => tetrahydropteroyl tri-L-glutamate + L-methionine (EC 2.1.1.14; HOMOCYSMET-RXN)
   enzyme: 5-methyltetrahydropteroyltriglutamate--homocysteine S-methyltransferase, encoded by Zm00019ab032030, Zm00019ab051530, Zm00019ab208250

Genes (9): Zm00019ab125810, Zm00019ab320020, Zm00019ab328260, Zm00019ab342510, Zm00019ab403910, Zm00019ab160690, Zm00019ab032030, Zm00019ab051530, Zm00019ab208250
